# Photosynthesis > photophosphorylation > photosystem I > assembly and maintenance

Organism: Lotus japonicus
Source: MapMan bin assignment (MapMan store resource 543)

Photosynthesis > photophosphorylation > photosystem I > assembly and maintenance > assembly factor (HCF101) (1):
- lotjagi2g1v0212500

Photosynthesis > photophosphorylation > photosystem I > assembly and maintenance > assembly factor (PPD1) (1):
lotjagi2g1v0222700

Photosynthesis > photophosphorylation > photosystem I > assembly and maintenance > assembly factor (YCF3) (1):
- ycf3 (photosystem I assembly protein Ycf3)

Photosynthesis > photophosphorylation > photosystem I > assembly and maintenance > assembly factor (YCF4) (1):
ycf4

Photosynthesis > photophosphorylation > photosystem I > assembly and maintenance > assembly factor (PYG7) (1):
lotjagi5g1v0278900

Photosynthesis > photophosphorylation > photosystem I > assembly and maintenance > assembly factor (Y3IP1) (1):
- lotjagi4g1v0150700_lc

Photosynthesis > photophosphorylation > photosystem I > assembly and maintenance > assembly factor (PSA2) (1):
- lotjagi5g1v0361100

Photosynthesis > photophosphorylation > photosystem I > assembly and maintenance > assembly factor (PSA3) (1):
lotjagi2g1v0247300

Identifier: 1.1.4.3
Parent bin: Photosynthesis > photophosphorylation > photosystem I
Child terms with annotated genes: Photosynthesis > photophosphorylation > photosystem I > assembly and maintenance > assembly factor (HCF101) (1); Photosynthesis > photophosphorylation > photosystem I > assembly and maintenance > assembly factor (PPD1) (1); Photosynthesis > photophosphorylation > photosystem I > assembly and maintenance > assembly factor (YCF3) (1); Photosynthesis > photophosphorylation > photosystem I > assembly and maintenance > assembly factor (YCF4) (1); Photosynthesis > photophosphorylation > photosystem I > assembly and maintenance > assembly factor (PYG7) (1); Photosynthesis > photophosphorylation > photosystem I > assembly and maintenance > assembly factor (Y3IP1) (1); Photosynthesis > photophosphorylation > photosystem I > assembly and maintenance > assembly factor (PSA2) (1); Photosynthesis > photophosphorylation > photosystem I > assembly and maintenance > assembly factor (PSA3) (1)
